A KEGG organism pathway
Organism: Sander lucioperca (pikeperch) (Eukaryotes > Animals > Fishes > other Teleostei)
Derived from the reference map by orthology, which does not show that the pathway is active here.

## Genes
pop1 (116066565): ribonucleases P/MRP protein subunit POP1 isoform X1 [K01164; EC 3.1.26.5]
116044178: large subunit 28S/25S ribosomal RNA [K01982]
116043366: large subunit 5.8S ribosomal RNA [K01986]
csnk2a4 (116034502): casein kinase II subunit alpha isoform X1 [K03097; EC 2.7.11.1]
116049363: casein kinase II subunit alpha-like [K03097; EC 2.7.11.1]
csnk2a2b (116057803): casein kinase II subunit alpha' isoform X1 [K03097; EC 2.7.11.1]
csnk2a2a (116067291): casein kinase 2, alpha prime polypeptide a [K03097; EC 2.7.11.1]
csnk2b (116047268): casein kinase II subunit beta [K03115]
116049371: casein kinase II subunit beta [K03115]
eif6 (116052791): translation initiation factor 6 [K03264]
pop5 (116050604): ribonuclease P/MRP protein subunit POP5 [K03537; EC 3.1.26.5]
pop4 (116045217): ribonuclease P protein subunit p29 [K03538; EC 3.1.26.5]
116057992: ribonuclease P protein subunit p30-like [K03539; EC 3.1.26.5]
116057999: ribonuclease P protein subunit p30-like [K03539; EC 3.1.26.5]
drosha (116039983): ribonuclease 3 isoform X1 [K03685; EC 3.1.26.3]
gtpbp4 (116043947): nucleolar GTP-binding protein [K06943]
116065595: LOW QUALITY PROTEIN: serine/threonine-protein kinase RIO1-like [K07178; EC 2.7.11.1]
riok2 (116056796): serine/threonine-protein kinase RIO2 [K07179; EC 2.7.11.1]
nmd3 (116050841): 60S ribosomal export protein NMD3 [K07562]
ran (116052408): GTP-binding nuclear protein Ran [K07936]
rcl1 (116034980): RNA 3'-terminal phosphate cyclase-like protein [K11108]
gar1 (116052907): H/ACA ribonucleoprotein complex subunit 1 [K11128]
nhp2 (116055940): H/ACA ribonucleoprotein complex subunit 2 [K11129]
nop10 (116053261): H/ACA ribonucleoprotein complex subunit 3 [K11130]
dkc1 (116063167): H/ACA ribonucleoprotein complex subunit 4 [K11131; EC 5.4.99.-]
nob1 (116056327): RNA-binding protein NOB1 [K11883]
xrn1 (116041688): 5'-3' exoribonuclease 1 isoform X1 [K12618; EC 3.1.13.-]
xrn2 (116045374): 5'-3' exoribonuclease 2 [K12619; EC 3.1.13.-]
snu13b (116044247): U4/U6 small nuclear ribonucleoprotein SNU13 [K12845]
rexo2 (116052888): oligoribonuclease [K13288; EC 3.1.-.-]
nxf1a (116052392): nuclear RNA export factor [K14284]
nxt2 (116036603): NTF2-related export protein 1/2 [K14285]
xpo1b (116039354): exportin-1 isoform X1 [K14290]
xpo1a (116052189): exportin-1 [K14290]
116043121: small nucleolar RNA U3 [K14483]
nat10 (116038593): N-acetyltransferase 10 [K14521; EC 2.3.1.-]
rpp38 (116049508): ribonuclease P protein subunit p38 [K14523; EC 3.1.26.5]
116037540: ribonuclease P protein subunit p25-like [K14525; EC 3.1.26.5]
116038568: ribonuclease P protein subunit p25-like protein [K14525; EC 3.1.26.5]
rpp25l (118492912): ribonuclease P protein subunit p25-like protein [K14525; EC 3.1.26.5]
pop7 (116042305): ribonuclease P protein subunit p20 [K14527; EC 3.1.26.5]
rpp40 (116065598): ribonuclease P protein subunit p40 [K14530; EC 3.1.26.5]
efl1 (116050762): ribosome assembly protein 1 [K14536; EC 3.6.5.-]
gnl2 (116060979): nuclear GTP-binding protein [K14537]
gnl3l (116036027): nuclear GTP-binding protein [K14538]
gnl3 (116067292): nuclear GTP-binding protein [K14538]
lsg1 (116055339): large subunit GTPase 1 [K14539; EC 3.6.1.-]
nol6 (116056619): U3 small nucleolar RNA-associated protein 22 [K14544]
rrp7a (116065509): ribosomal RNA-processing protein 7 [K14545]
wdr43 (116065691): U3 small nucleolar RNA-associated protein 5 [K14546]
utp4 (116048646): U3 small nucleolar RNA-associated protein 4 [K14548]
utp15 (116054253): U3 small nucleolar RNA-associated protein 15 [K14549]
heatr1 (116063123): U3 small nucleolar RNA-associated protein 10 [K14550]
wdr75 (116043141): NET1-associated nuclear protein 1 (U3 small nucleolar RNA-associated protein 17) [K14552]
utp18 (116062290): U3 small nucleolar RNA-associated protein 18 [K14553]
wdr36 (116065623): U3 small nucleolar RNA-associated protein 21 [K14554]
tbl3 (116059652): U3 small nucleolar RNA-associated protein 13 [K14555]
wdr3 (116058604): U3 small nucleolar RNA-associated protein 12 [K14556]
utp6 (116040435): U3 small nucleolar RNA-associated protein 6 [K14557]
pwp2h (116044482): periodic tryptophan protein 2 [K14558]
mphosph10 (116067655): U3 small nucleolar RNA-associated protein MPP10 [K14559]
imp3 (116046183): U3 small nucleolar ribonucleoprotein protein IMP3 [K14560]
imp4 (116050411): U3 small nucleolar ribonucleoprotein protein IMP4 [K14561]
fbl (116066653): rRNA 2'-O-methyltransferase fibrillarin [K14563; EC 2.1.1.-]
nop56 (116034680): nucleolar protein 56 [K14564]
nop58 (116044493): nucleolar protein 58 [K14565]
fcf1 (116035591): U3 small nucleolar RNA-associated protein 24 [K14566]
si:dkey-251i10.3 (116043171): U3 small nucleolar RNA-associated protein 14 [K14567]
emg1 (116049693): rRNA small subunit pseudouridine methyltransferase Nep1 [K14568; EC 2.1.1.260]
bms1 (116067430): ribosome biogenesis protein BMS1 [K14569]
116043023: RNA exonuclease [K14570; EC 3.1.-.-]
zgc:152968 (116054318): RNA exonuclease [K14570; EC 3.1.-.-]
rexo1 (116056287): RNA exonuclease [K14570; EC 3.1.-.-]
nvl (116065928): ribosome biogenesis ATPase [K14571]
mdn1 (116037470): midasin [K14572]
rbm28 (116045610): nucleolar protein 4 [K14573]
sbds (116039832): ribosome maturation protein SDO1 [K14574]
afg2a (116062497): ATPase family protein 2 homolog [K14575]
ak6 (116050434): adenylate kinase [K18532; EC 2.7.4.3]

Name of this pathway: Ribosome biogenesis in eukaryotes - Sander lucioperca (pikeperch)
KEGG pathway sluc03008
Class: Genetic Information Processing > Translation

Ribosomes are the cellular factories responsible for making proteins. In eukaryotes, ribosome biogenesis involves the production and correct assembly of four rRNAs and about 80 ribosomal proteins. It requires hundreds of factors not present in the mature particle. In the absence of these proteins, ribosome biogenesis is stalled and cell growth is terminated even under optimal growth conditions. The primary pre-rRNA transcript is assembled into the 90S pre-ribosome, which contains both 40S and 60S assembly factors. Within this complex, the pre-rRNA is cleaved. pre-60S ribosomes are subjected to several sequential processing steps in the nucleoplasm involving numerous assembly intermediates before it is exported to the cytoplasm and matured into the 60S ribosomal subunit. The pre-40S ribosome is matured to the small ribosomal subunit in the cytoplasm by cleavage.
